EMBL GEMs Neisseria weaveri NCTC13585: Transport, Outer Membrane Porin
Organism: Neisseria weaveri NCTC13585
50 reactions and 2 genes.
The model file names no subsystems; reactions are grouped by the subsystem or pathway that their identifiers have in BiGG, VMH, KEGG or MetaCyc, so a group may be only a fragment of its pathway.

1. Acetate transport via diffusion (extracellular to periplasm) (ACtex)
   Acetate [extracellular space] ⇌ Acetate [periplasm]
   Genes: WP_004283908.1

2. Adenine transport via diffusion (extracellular to periplasm) (ADEtex)
   Adenine [extracellular space] ⇌ Adenine [periplasm]

3. L-alanine transport via diffusion (extracellular to periplasm) (ALAtex)
   L-Alanine [extracellular space] ⇌ L-Alanine [periplasm]

4. Butyrate transport via diffusion (extracellular to periplasm) (BUTtex)
   Butyrate (n-C4:0) [extracellular space] ⇌ Butyrate (n-C4:0) [periplasm]
   Genes: WP_004283908.1

5. Calcium (Ca+2) transport via diffusion (extracellular to periplasm) (CA2tex), EC 3.6.3.8
   Calcium [extracellular space] ⇌ Calcium [periplasm]
   Genes: WP_004283908.1

6. Cadmium (Cd+2) transport via diffusion (extracellular to periplasm) (CD2tex)
   Cadmium [extracellular space] ⇌ Cadmium [periplasm]
   Genes: WP_004283908.1

7. Choline transport via diffusion (extracellular to periplasm) (CHLtex)
   Choline [extracellular space] ⇌ Choline [periplasm]

8. Chloride (Cl-1) transport via diffusion (extracellular to periplasm) (CLtex)
   Chloride [extracellular space] ⇌ Chloride [periplasm]
   Genes: WP_004283908.1

9. CO2 transport via diffusion (extracellular to periplasm) (CO2tex)
   CO2 [extracellular space] ⇌ CO2 [periplasm]
   Genes: WP_004283908.1

10. Cobalt (Co+2) transport via diffusion (extracellular to periplasm) (COBALT2tex)
   Co2+ [extracellular space] ⇌ Co2+ [periplasm]
   Genes: WP_004283908.1

11. Copper (Cu+2) transport via diffusion (extracellular to periplasm) (CU2tex)
   Cu2+ [extracellular space] ⇌ Cu2+ [periplasm]
   Genes: WP_004283908.1

12. D-Alanine transport via diffusion (extracellular to periplasm) (DALAtex)
   D-Alanine [extracellular space] ⇌ D-Alanine [periplasm]

13. Decanoate transport via diffusion (extracellular to periplasm) (DCAtex)
   Decanoate (n-C10:0) [extracellular space] ⇌ Decanoate (n-C10:0) [periplasm]

14. Ethanol transport via diffusion (extracellular to periplasm) (ETOHtex)
   Ethanol [extracellular space] ⇌ Ethanol [periplasm]
   Genes: WP_004283908.1

15. Iron (II) transport via diffusion (extracellular to periplasm) (FE2tex)
   Fe2+ [extracellular space] ⇌ Fe2+ [periplasm]
   Genes: WP_004283908.1

16. Iron (III) transport via diffusion (extracellular to periplasm) (FE3tex)
   Fe3+ [extracellular space] ⇌ Fe3+ [periplasm]
   Genes: WP_004283908.1

17. Formate transport via diffusion (extracellular to periplasm) (FORtex)
   Formate [extracellular space] ⇌ Formate [periplasm]
   Genes: WP_004283908.1

18. Glycero-3-phosphoethanolamine transport via diffusion (extracellular to periplasm) (G3PEtex)
   Sn-Glycero-3-phosphoethanolamine [extracellular space] ⇌ Sn-Glycero-3-phosphoethanolamine [periplasm]

19. D-glucuronat transport via diffusion (extracellular to periplasm) (GLCURtex)
   D-Glucuronate [extracellular space] ⇌ D-Glucuronate [periplasm]
   Genes: WP_004283908.1

20. Glycerol transport via diffusion (extracellular to periplasm) (GLYCtex)
   Glycerol [extracellular space] ⇌ Glycerol [periplasm]
   Genes: WP_004283908.1

21. Glycine transport via diffusion (extracellular to periplasm) (GLYtex)
   Glycine [extracellular space] ⇌ Glycine [periplasm]

22. H2O transport via diffusion (extracellular to periplasm) (H2Otex)
   H2O [extracellular space] ⇌ H2O [periplasm]
   Genes: WP_004283908.1 or WP_064130859.1 (can also be spontaneous)

23. Hydrogen transport via diffusion (extracellular to periplasm) (H2tex)
   H2 [extracellular space] ⇌ H2 [periplasm]
   Genes: WP_004283908.1

24. Proton transport via diffusion (extracellular to periplasm) (Htex)
   H+ [extracellular space] ⇌ H+ [periplasm]
   Genes: WP_004283908.1

25. Hypoxanthine transport via diffusion (extracellular to periplasm) (HYXNtex)
   Hypoxanthine [extracellular space] ⇌ Hypoxanthine [periplasm]
   Genes: WP_004283908.1

26. L-isoleucine transport via diffusion (extracellular to periplasm) (ILEtex)
   L-Isoleucine [extracellular space] ⇌ L-Isoleucine [periplasm]
   Genes: WP_004283908.1

27. Potassium transport via diffusion (extracellular to periplasm) (Ktex)
   Potassium [extracellular space] ⇌ Potassium [periplasm]
   Genes: WP_004283908.1

28. L-leucine transport via diffusion (extracellular to periplasm) (LEUtex)
   L-Leucine [extracellular space] ⇌ L-Leucine [periplasm]
   Genes: WP_004283908.1

29. L-lysine transport via diffusion (extracellular to periplasm) (LYStex)
   L-Lysine [extracellular space] ⇌ L-Lysine [periplasm]
   Genes: WP_004283908.1

30. Methanol transport via diffusion (extracellular to periplasm) (MEOHtex)
   Methanol [extracellular space] ⇌ Methanol [periplasm]
   Genes: WP_004283908.1

31. Magnesium (Mg+2) transport via diffusion (extracellular to periplasm) (MG2tex)
   Magnesium [extracellular space] ⇌ Magnesium [periplasm]
   Genes: WP_004283908.1

32. Manganese (Mn+2) transport via diffusion (extracellular to periplasm) (MNtex)
   Mn2+ [extracellular space] ⇌ Mn2+ [periplasm]
   Genes: WP_004283908.1

33. Molybdate transport via diffusion (extracellular to periplasm) (MOBDtex)
   Molybdate [extracellular space] ⇌ Molybdate [periplasm]
   Genes: WP_004283908.1

34. Nitrious oxide transport via diffusion (extracellular to periplasm) (N2Otex)
   Nitrous oxide [extracellular space] ⇌ Nitrous oxide [periplasm]

35. Sodium transport via diffusion (extracellular to periplasm) (NAtex)
   Sodium [extracellular space] ⇌ Sodium [periplasm]
   Genes: WP_004283908.1

36. Ammonia transport via diffusion (extracellular to periplasm) (NH4tex)
   Ammonium [extracellular space] ⇌ Ammonium [periplasm]
   Genes: WP_004283908.1 (can also be spontaneous)

37. Nickel transport via diffusion (extracellular to periplasm) (NI2tex)
   Nickel [extracellular space] ⇌ Nickel [periplasm]
   Genes: WP_004283908.1

38. Nitrite transport via diffusion (extracellular to periplasm) (NO2tex)
   Nitrite [extracellular space] ⇌ Nitrite [periplasm]
   Genes: WP_004283908.1

39. Nitrate transport via diffusion (extracellular to periplasm) (NO3tex)
   Nitrate [extracellular space] ⇌ Nitrate [periplasm]
   Genes: WP_004283908.1

40. Octanoate transport via diffusion (extracellular to periplasm) (OCTAtex)
   Octanoate (n-C8:0) [extracellular space] ⇌ Octanoate (n-C8:0) [periplasm]

41. Phosphate transport via diffusion (extracellular to periplasm) (PItex)
   Phosphate [extracellular space] ⇌ Phosphate [periplasm]
   Genes: WP_004283908.1

42. Propionate transport via diffusion (PPAtex)
   Propionate (n-C3:0) [extracellular space] ⇌ Propionate (n-C3:0) [periplasm]
   Genes: WP_004283908.1

43. L-Prolinylglycine transport via diffusion (extracellular to periplasm) (PROGLYtex)
   L-Prolinylglycine [extracellular space] ⇌ L-Prolinylglycine [periplasm]

44. Pyruvate transport via diffusion (extracellular to periplasm) (PYRtex)
   Pyruvate [extracellular space] ⇌ Pyruvate [periplasm]
   Genes: WP_004283908.1

45. Sulfite transport via diffusion (extracellular to periplasm) (SO3tex)
   Sulfite [extracellular space] ⇌ Sulfite [periplasm]
   Genes: WP_004283908.1

46. Sulfate transport via diffusion (extracellular to periplasm) (SO4tex)
   Sulfate [extracellular space] ⇌ Sulfate [periplasm]
   Genes: WP_004283908.1

47. L-tryptophan transport via diffusion (extracellular to periplasm) (TRPtex)
   L-Tryptophan [extracellular space] ⇌ L-Tryptophan [periplasm]

48. Thiosulfate transport via diffusion (extracellular to periplasm) (TSULtex)
   Thiosulfate [extracellular space] ⇌ Thiosulfate [periplasm]
   Genes: WP_004283908.1

49. L-valine transport via diffusion (extracellular to periplasm) (VALtex)
   L-Valine [extracellular space] ⇌ L-Valine [periplasm]
   Genes: WP_004283908.1

50. Zinc (Zn+2) transport via diffusion (extracellular to periplasm) (Zn2tex)
   Zinc [extracellular space] ⇌ Zinc [periplasm]
   Genes: WP_004283908.1